Organism: Digitaria exilis
Source: MapMan bin assignment (PLAZA 5.0)

Genes assigned to this bin (1):
- Dexi9A01G0037600

MapMan bin: Photosynthesis > photophosphorylation > photosystem II > photosynthetic acclimation > non-photochemical quenching (NPQ) > qH-type antenna quenching > NPQ-regulatory protein (SOQ1)
Identifier: 1.1.1.5.3.2.2
Parent bin: Photosynthesis > photophosphorylation > photosystem II > photosynthetic acclimation > non-photochemical quenching (NPQ) > qH-type antenna quenching
